Organism: Aspergillus ruber CBS 135680. Proteins placed by automatic annotation (unreviewed entries).

Sub-pathway: phosphatidylethanolamine from CDP-diacylglycerol
Step 1 of 2: CDP-diacylglycerol--serine O-phosphatidyltransferase (EC 2.7.8.8). Genes: EURHEDRAFT_465622 (A0A017S274)
  a CDP-1,2-diacyl-sn-glycerol + L-serine = a 1,2-diacyl-sn-glycero-3-phospho-L-serine + CMP + H(+) [RHEA:16913]
Step 2 of 2: phosphatidylserine decarboxylase (EC 4.1.1.65). Genes: PSD2 (EURHEDRAFT_464618, A0A017S4R8), PSD1 (EURHEDRAFT_527964, A0A017SQ38)
  a 1,2-diacyl-sn-glycero-3-phospho-L-serine + H(+) = a 1,2-diacyl-sn-glycero-3-phosphoethanolamine + CO2 [RHEA:20828]

Not placed at a step:
Other members. Genes: EURHEDRAFT_414350 (A0A017S9P2), EURHEDRAFT_408031 (A0A017SPC7)

Pathway: phosphatidylethanolamine biosynthesis (phospholipid metabolism) in Aspergillus ruber CBS 135680.
